Organism: Collinsella aerofaciens C11, genome GCF_003856815.1 (Actinomycetota); 4 of 11 orthologous groups of one pathway present.

- SsnA, Cytosine deaminase (COG0402; EC 3.5.4.1): CV096_RS02745 (WP_124786005.1, 451 aa)
  cytosine + H2O + H(+) = uracil + NH4(+)
- Upp, Uracil phosphoribosyltransferase (COG0035; EC 2.4.2.9): CV096_RS09515 (WP_124786602.1, 215 aa)
  UMP + diphosphate = 5-phospho-alpha-D-ribose 1-diphosphate + uracil
- PyrR, Uracil phosphoribosyltransferase (COG2065; EC 2.4.2.9): CV096_RS04505 (WP_006236123.1, 194 aa)
  UMP + diphosphate = 5-phospho-alpha-D-ribose 1-diphosphate + uracil
- URH1, Pyrimidine-specific ribonucleoside hydrolase (COG1957; EC 3.2.2.8): CV096_RS00495 (WP_117839921.1, 324 aa)
  a pyrimidine ribonucleoside + H2O = a pyrimidine nucleobase + D-ribose
Not found in this genome: Cdd (COG0295), Udk (COG0572), DeoA (COG0213), NrdB (COG0208), NrdA (COG0209), Tdk (COG1435), Udp (COG2820)

Pathway or system: Pyrimidine salvage.
